MapMan bin: Photosynthesis > photophosphorylation > cytochrome b6/f complex > assembly > assembly factor (DAC)
Species: Capsicum annuum
Database: MapMan bin assignment (PLAZA 5.0)
Identifier: 1.1.2.9.6
Parent bin: Photosynthesis > photophosphorylation > cytochrome b6/f complex > assembly

Genes assigned to this bin (1):
- CAN.G159.4
